One subsystem of Gut microbiome atlas model msp_1867, a genome-scale metabolic model of unclassified Anaeroplasmataceae (metagenomic species pangenome msp_1867): 10 reactions.
The model file names no subsystems; reactions are grouped by the subsystem or pathway that their identifiers have in BiGG, VMH, KEGG or MetaCyc, so a group may be only a fragment of its pathway.

- NADH + H+ + D-Glyceraldehyde -> NAD + Glycerol in the cytosol. Glycerol:NAD+ oxidoreductase (EC 1.1.1.1, 1.1.1.2, 1.1.1.21, 1.1.1.72), no gene assigned.
- ATP + Glycerol -> ADP + Glycerol-3-phosphate in the cytosol. ATP:glycerol 3-phosphotransferase (EC 2.7.1.30), no gene assigned.
- Glycerol-3-phosphate + Acyl-CoA -> CoA + 1-Acyl-sn-glycerol 3-phosphate in the cytosol. acyl-CoA:sn-glycerol-3-phosphate 1-O-acyltransferase (EC 2.3.1.15), no gene assigned.
- 1-Acyl-sn-glycerol 3-phosphate + Acyl-CoA -> CoA + 1,2-diacyl-sn-glycerol 3-phosphate in the cytosol. 1-acylglycerol-3-phosphate O-acyltransferase (EC 2.3.1.51), no gene assigned.
- NADPH + H+ + D-Glyceraldehyde -> NADP + Glycerol in the cytosol. Glycerol:NADP+ oxidoreductase (EC 1.1.1.1, 1.1.1.2, 1.1.1.21, 1.1.1.72), no gene assigned.
- H2O + Glyceride -> Carboxylic acid + H+ + Glycerol in the cytosol. Glycerol-ester acylhydrolase (EC 3.1.1.23, 3.1.1.79), no gene assigned.
- Phosphatidylglycerol + Diglucosyl-diacylglycerol <-> 1,2-Diacyl-sn-glycerol + Glycerophosphoglycoglycerolipid in the cytosol. Phosphatidylglycerol:membrane-derived-oligosaccharide-D-glucose (EC 2.7.8.20), no gene assigned.
- ATP + 1,2-Diacyl-sn-glycerol -> ADP + 1,2-diacyl-sn-glycerol 3-phosphate in the cytosol. ATP:1,2-diacylglycerol 3-phosphotransferase (EC 2.7.1.107), no gene assigned.
- UDP-glucose + 1,2-Diacyl-sn-glycerol <-> UDP + Glcbeta1->3acyl2Gro in the cytosol. UDPglucose:1,2-diacylglycerol 3-D-glucosyltransferase (EC 2.4.1.157), no gene assigned.
- H2O + DGDG -> Galactose + MGDG in the cytosol. Digalactosyl-diacylglycerol galactohydrolase (EC 3.2.1.22), no gene assigned.

Subsystem: Glycerolipid metabolism